# Cell wall organisation > pectin > modification and degradation > polygalacturonase activities

Organism: Solanum tuberosum
Source: MapMan bin assignment (Mercator4 v7, UniTato)

21 > 3 > 5 > 1 > 1 (1):
Soltu.DM.10G027150

Cell wall organisation > pectin > modification and degradation > polygalacturonase activities > polygalacturonase *(QRT3) (2):
Soltu.DM.02G011180 Soltu.DM.02G011190

21 > 3 > 5 > 1 > 3 (4):
Soltu.DM.04G014020 Soltu.DM.05G009050 Soltu.DM.05G009350 Soltu.DM.07G005830

21 > 3 > 5 > 1 > 4 (3):
Soltu.DM.01G040720 Soltu.DM.01G025270 Soltu.DM.04G003740

Cell wall organisation > pectin > modification and degradation > polygalacturonase activities > regulatory protein of polygalacturonase activity *(PGL1/2/3) (8):
LOC102602358, Soltu.DM.03G028220, Soltu.DM.05G008440, Soltu.DM.05G008450, Soltu.DM.05G008460, Soltu.DM.05G008480, Soltu.DM.05G008490, Soltu.DM.05G008500

Identifier: 21.3.5.1
Parent bin: Cell wall organisation > pectin > modification and degradation
Child terms with annotated genes: 21 > 3 > 5 > 1 > 1 (1); Cell wall organisation > pectin > modification and degradation > polygalacturonase activities > polygalacturonase *(QRT3) (2); 21 > 3 > 5 > 1 > 3 (4); 21 > 3 > 5 > 1 > 4 (3); Cell wall organisation > pectin > modification and degradation > polygalacturonase activities > regulatory protein of polygalacturonase activity *(PGL1/2/3) (8)
